# Fatty acid degradation - Streptococcus agalactiae NEM316 (serotype III)
KEGG pathway san00071
Organism: Streptococcus agalactiae NEM316 (serotype III) (Prokaryotes > Bacteria > Bacilli > Streptococcus)
The steps and any description are KEGG's general ones. This genome's genes are matched to them by orthology.
Class: Metabolism > Lipid metabolism

Reactions:
(S)-3-Hydroxyhexadecanoyl-CoA <=> 3-Oxopalmitoyl-CoA. (S)-3-Hydroxyhexadecanoyl-CoA + NAD+ <=> 3-Oxopalmitoyl-CoA + NADH + H+ (R04737, EC 1.1.1.35). Catalysed by 3-hydroxyacyl-CoA dehydrogenase: gbs1717.
(S)-3-Hydroxytetradecanoyl-CoA <=> 3-Oxotetradecanoyl-CoA. (S)-3-Hydroxytetradecanoyl-CoA + NAD+ <=> 3-Oxotetradecanoyl-CoA + NADH (R04739, EC 1.1.1.35). Catalysed by 3-hydroxyacyl-CoA dehydrogenase: gbs1717.
(S)-3-Hydroxydodecanoyl-CoA <=> 3-Oxododecanoyl-CoA. (S)-3-Hydroxydodecanoyl-CoA + NAD+ <=> 3-Oxododecanoyl-CoA + NADH + H+ (R04741, EC 1.1.1.35). Catalysed by 3-hydroxyacyl-CoA dehydrogenase: gbs1717.
(S)-Hydroxydecanoyl-CoA <=> 3-Oxodecanoyl-CoA. (S)-Hydroxydecanoyl-CoA + NAD+ <=> 3-Oxodecanoyl-CoA + NADH + H+ (R04743, EC 1.1.1.35). Catalysed by 3-hydroxyacyl-CoA dehydrogenase: gbs1717.
(S)-3-Hydroxyoctanoyl-CoA <=> 3-Oxooctanoyl-CoA. (S)-3-Hydroxyoctanoyl-CoA + NAD+ <=> 3-Oxooctanoyl-CoA + NADH + H+ (R04745, EC 1.1.1.35). Catalysed by 3-hydroxyacyl-CoA dehydrogenase: gbs1717.
(S)-Hydroxyhexanoyl-CoA <=> 3-Oxohexanoyl-CoA. (S)-Hydroxyhexanoyl-CoA + NAD+ <=> 3-Oxohexanoyl-CoA + NADH + H+ (R04748, EC 1.1.1.35). Catalysed by 3-hydroxyacyl-CoA dehydrogenase: gbs1717.
(S)-3-Hydroxybutanoyl-CoA <=> Acetoacetyl-CoA. (S)-3-Hydroxybutanoyl-CoA + NAD+ <=> Acetoacetyl-CoA + NADH + H+ (R01975, EC 1.1.1.35). Catalysed by 3-hydroxyacyl-CoA dehydrogenase: gbs1717.
Hexadecanoic acid <=> Palmitoyl-CoA. ATP + Hexadecanoic acid + CoA <=> AMP + Palmitoyl-CoA + Diphosphate (R01280, EC 6.2.1.3). Catalysed by long-chain-fatty-acid---CoA ligase: gbs0514.
Primary alcohol <=> Aldehyde. Primary alcohol + NAD+ <=> Aldehyde + NADH + H+ (R00623, EC 1.1.1.1). Catalysed by acetaldehyde dehydrogenase / alcohol dehydrogenase: gbs0053; alcohol dehydrogenase, propanol-preferring: gbs0054.

Compounds on the reference map, across all species:
CoA; Acetyl-CoA; Aldehyde; Butanoyl-CoA; Palmitoyl-CoA; Fatty acid; Primary alcohol; Acyl-carrier protein; Hexadecanoic acid; Acetoacetyl-CoA; Reduced rubredoxin; Oxidized rubredoxin; Glutarate; Hexadecanal; Glutaryl-CoA; Long-chain fatty acid; 1-Hexadecanol; Crotonoyl-CoA; (S)-3-Hydroxybutanoyl-CoA; Alkane; Lauroyl-CoA; Octanoyl-CoA; Tetradecanoyl-CoA; L-Palmitoylcarnitine; 2-trans-Dodecenoyl-CoA; omega-Hydroxy fatty acid; (R)-3-Hydroxybutanoyl-CoA; alpha-Hydroxy fatty acid; (S)-3-Hydroxyhexadecanoyl-CoA; 3-Oxopalmitoyl-CoA; (S)-3-Hydroxytetradecanoyl-CoA; 3-Oxotetradecanoyl-CoA; (S)-3-Hydroxydodecanoyl-CoA; 3-Oxododecanoyl-CoA; (S)-Hydroxydecanoyl-CoA; 3-Oxodecanoyl-CoA; (S)-3-Hydroxyoctanoyl-CoA; 3-Oxooctanoyl-CoA; (S)-Hydroxyhexanoyl-CoA; 3-Oxohexanoyl-CoA; Hexanoyl-CoA; trans-Hex-2-enoyl-CoA; trans-Hexadec-2-enoyl-CoA; trans-Tetradec-2-enoyl-CoA; Decanoyl-CoA; trans-Dec-2-enoyl-CoA; trans-Oct-2-enoyl-CoA; trans,cis-Lauro-2,6-dienoyl-CoA; cis,cis-3,6-Dodecadienoyl-CoA; Long-chain acyl-[acyl-carrier protein]

Modules complete in this genome:
beta-Oxidation, acyl-CoA synthesis (M00086)

Related pathways:
Citrate cycle (TCA cycle); Fatty acid biosynthesis; Fatty acid elongation; Glycerolipid metabolism; Glyoxylate and dicarboxylate metabolism; Butanoate metabolism
